# Acp4
Organism: Rattus norvegicus (translated from human by orthology)
Identifier: D4AD24

Regulation collected from pathway and interaction resources:
A0A0G2JSI8 regulates transcription of Acp4 [HTRIdb; PMID 20610535]